Lipid IV(A) biosynthesis in Rhodoferax saidenbachensis

Class: Glycolipid biosynthesis. Proteins placed by automatic annotation (unreviewed entries).

Sub-pathway: lipid IV(A) from (3R)-3-hydroxytetradecanoyl-[acyl-carrier-protein] and UDP-N-acetyl-alpha-D-glucosamine
Step 1 of 6: acyl-[acyl-carrier-protein]--UDP-N-acetylglucosamine O-acyltransferase (EC 2.3.1.129). Genes: lpxA (RS694_07185, A0A1P8K8M4)
  a (3R)-hydroxyacyl-[ACP] + UDP-N-acetyl-alpha-D-glucosamine = a UDP-3-O-[(3R)-3-hydroxyacyl]-N-acetyl-alpha-D-glucosamine + holo-[ACP] [RHEA:67812]
Step 2 of 6: UDP-3-O-acyl-N-acetylglucosamine deacetylase (EC 3.5.1.108). Genes: lpxC (RS694_17170, A0A1P8KDN8)
  a UDP-3-O-[(3R)-3-hydroxyacyl]-N-acetyl-alpha-D-glucosamine + H2O = a UDP-3-O-[(3R)-3-hydroxyacyl]-alpha-D-glucosamine + acetate [RHEA:67816]
Step 4 of 6: UDP-2,3-diacylglucosamine diphosphatase (EC 3.6.1.54). Genes: lpxH (RS694_12245, A0A1P8KB31)
  UDP-2-N,3-O-bis[(3R)-3-hydroxytetradecanoyl]-alpha-D-glucosamine + H2O = 2-N,3-O-bis[(3R)-3-hydroxytetradecanoyl]-alpha-D-glucosaminyl 1-phosphate + UMP + 2 H(+) [RHEA:25213]
Step 6 of 6: tetraacyldisaccharide 4'-kinase (EC 2.7.1.130). Genes: lpxK (RS694_08230, A0A1P8K978)
  a lipid A disaccharide + ATP = a lipid IVA + ADP + H(+) [RHEA:67840]
